TRNA-queuosine biosynthesis in Amaricoccus solimangrovi

Class: tRNA modification. Proteins placed by automatic annotation (unreviewed entries).

Member: tRNA-guanosine(34) preQ1 transglycosylase (EC 2.4.2.29). Genes: tgt (FJM51_20125, A0A501WK19)
  7-aminomethyl-7-carbaguanine + guanosine(34) in tRNA = 7-aminomethyl-7-carbaguanosine(34) in tRNA + guanine [RHEA:24104]
Member: S-adenosylmethionine:tRNA ribosyltransferase-isomerase (EC 2.4.99.17). Genes: queA (FJM51_06340, A0A501WUQ3)
  7-aminomethyl-7-carbaguanosine(34) in tRNA + S-adenosyl-L-methionine = epoxyqueuosine(34) in tRNA + adenine + L-methionine + 2 H(+) [RHEA:32155]
Member: epoxyqueuosine reductase (EC 1.17.99.6). Genes: queG (FJM51_05440, A0A501WV49)
  epoxyqueuosine(34) in tRNA + AH2 = queuosine(34) in tRNA + A + H2O [RHEA:32159]
